CDP-diacylglycerol biosynthesis in Spiroplasma taiwanense CT-1

Class: Phospholipid metabolism. Proteins placed by automatic annotation (unreviewed entries).

Sub-pathway: CDP-diacylglycerol from sn-glycerol 3-phosphate
Step 3 of 3: phosphatidate cytidylyltransferase (EC 2.7.7.41). Genes: cdsA (STAIW_v1c08410, S5M0A6)
  a 1,2-diacyl-sn-glycero-3-phosphate + CTP + H(+) = a CDP-1,2-diacyl-sn-glycerol + diphosphate [RHEA:16229]
